Synthesis and degradation of ketone bodies in Ixodes scapularis
Subsystem of Path2Models BMID000000141929, a genome-scale metabolic model of Ixodes scapularis. It holds 5 reactions and 5 genes.
The model assigns no subsystems; reactions are grouped by the KEGG pathway of their KEGG reaction, so a group may be only a fragment of its pathway. Arrows are two-way because the pipeline did not curate directions.

1. (R)-3-Hydroxybutanoate:NAD+ oxidoreductase (MNXR943_i), EC 1.1.1.30
   (R)-3-hydroxybutanoate + NAD(+) ⇌ H(+) + NADH(2-) + acetoacetate  (intracellular)
   Genes: IscW_ISCW021418
   KEGG R01361

2. (S)-3-hydroxy-3-methylglutaryl-CoA acetoacetate-lyase (acetyl-CoA-forming) (MNXR2984_i), EC 4.1.3.4
   acetoacetate + acetyl-CoA(4-) ⇌ (3S)-3-hydroxy-3-methylglutaryl-CoA(5-)  (intracellular)
   Genes: IscW_ISCW015386
   KEGG R01360

3. acetyl-CoA:acetoacetyl-CoA C-acetyltransferase (thioester-hydrolysing, carboxymethyl-forming) (MNXR2982_i), EC 2.3.3.10, 4.1.3.5
   H(+) + CoA + (3S)-3-hydroxy-3-methylglutaryl-CoA(5-) ⇌ acetoacetyl-CoA(4-) + H2O + acetyl-CoA(4-)  (intracellular)
   Genes: IscW_ISCW002615
   KEGG R01978

4. Acetyl-CoA:acetyl-CoA C-acetyltransferase (MNXR341_i), EC 2.3.1.16, 2.3.1.9
   CoA + acetoacetyl-CoA(4-) ⇌ 2 acetyl-CoA(4-)  (intracellular)
   Genes: IscW_ISCW016117
   KEGG R00238

5. succinyl-CoA:acetoacetate CoA-transferase (MNXR3946_i), EC 2.8.3.5
   acetoacetate + succinyl-CoA(5-) ⇌ acetoacetyl-CoA(4-) + succinate(2-)  (intracellular)
   Genes: IscW_ISCW002707
   KEGG R00410